A KEGG organism pathway
Organism: Papilio polytes (common Mormon) (Eukaryotes > Animals > Insects > Lepidoptera)
Projected from a reference pathway through KEGG orthologs, so not all of it need apply to this organism.

Reactions:
  1D-myo-Inositol 3-phosphate => myo-Inositol. 1D-myo-Inositol 3-phosphate + H2O <=> myo-Inositol + Orthophosphate (R01187, EC 3.1.3.25). Catalysed by myo-inositol-1(or 4)-monophosphatase: 106107092.
  myo-Inositol + CDP-diacylglycerol => 1-Phosphatidyl-D-myo-inositol. CDP-diacylglycerol + myo-Inositol <=> CMP + 1-Phosphatidyl-D-myo-inositol (R01802, EC 2.7.8.11). Catalysed by CDP-diacylglycerol--inositol 3-phosphatidyltransferase: Pis (106108851).
  1-Phosphatidyl-D-myo-inositol => 1,2-Diacyl-sn-glycerol + Inositol 1-phosphate. 1-Phosphatidyl-D-myo-inositol + H2O <=> Inositol 1-phosphate + 1,2-Diacyl-sn-glycerol (R03332, EC 3.1.4.11). Catalysed by phosphatidylinositol phospholipase C, gamma-1: sl (106104480); phosphatidylinositol phospholipase C, beta: norpA (106101440); phosphatidylinositol phospholipase C, epsilon: 106107515.
  Inositol 1-phosphate => myo-Inositol. Inositol 1-phosphate + H2O <=> myo-Inositol + Orthophosphate (R01185, EC 3.1.3.25). Catalysed by myo-inositol-1(or 4)-monophosphatase: 106107092.
  1,2-Diacyl-sn-glycerol => Phosphatidate. ATP + 1,2-Diacyl-sn-glycerol <=> ADP + Phosphatidate (R02240, EC 2.7.1.107). Catalysed by diacylglycerol kinase (ATP): rdgA (106100631), Dgk (106101882), 106102648, Dgkepsilon (106106856), 106111025.
  Phosphatidate => CDP-diacylglycerol. CTP + Phosphatidate <=> Diphosphate + CDP-diacylglycerol (R01799, EC 2.7.7.41). Catalysed by phosphatidate cytidylyltransferase: Cds (106102335).
  1-Phosphatidyl-D-myo-inositol => 1-Phosphatidyl-1D-myo-inositol 4-phosphate. ATP + 1-Phosphatidyl-D-myo-inositol <=> ADP + 1-Phosphatidyl-1D-myo-inositol 4-phosphate (R03361, EC 2.7.1.67). Catalysed by phosphatidylinositol 4-kinase A: Pi4KIIIalpha (106107997); phosphatidylinositol 4-kinase type 2: Pi4KIIalpha (106104318); phosphatidylinositol 4-kinase B: fwd (106103688).
  1-Phosphatidyl-1D-myo-inositol 4-phosphate => 1-Phosphatidyl-D-myo-inositol 4,5-bisphosphate. ATP + 1-Phosphatidyl-1D-myo-inositol 4-phosphate <=> ADP + 1-Phosphatidyl-D-myo-inositol 4,5-bisphosphate (R03469, EC 2.7.1.68). Catalysed by 1-phosphatidylinositol-4-phosphate 5-kinase: 106101869.
  1-Phosphatidyl-D-myo-inositol 4,5-bisphosphate => D-myo-Inositol 1,4,5-trisphosphate + 1,2-Diacyl-sn-glycerol. 1-Phosphatidyl-D-myo-inositol 4,5-bisphosphate + H2O <=> D-myo-Inositol 1,4,5-trisphosphate + 1,2-Diacyl-sn-glycerol (R03435, EC 3.1.4.11). Catalysed by phosphatidylinositol phospholipase C, gamma-1: sl; phosphatidylinositol phospholipase C, beta: norpA; phosphatidylinositol phospholipase C, epsilon: 106107515.
  D-myo-Inositol 1,4,5-trisphosphate => 1D-myo-Inositol 1,4-bisphosphate. D-myo-Inositol 1,4,5-trisphosphate + H2O <=> 1D-myo-Inositol 1,4-bisphosphate + Orthophosphate (R03394, EC 3.1.3.56). Catalysed by inositol polyphosphate 5-phosphatase INPP5A: 5PtaseI (106106453).
  1D-myo-Inositol 1,4-bisphosphate => myo-Inositol 4-phosphate. 1D-myo-Inositol 1,3,4-trisphosphate + H2O <=> D-myo-Inositol 3,4-bisphosphate + Orthophosphate (R03427, EC 3.1.3.57). Catalysed by inositol polyphosphate 1-phosphatase: Ipp (106103542).
  myo-Inositol 4-phosphate => myo-Inositol. myo-Inositol 4-phosphate + H2O <=> myo-Inositol + Orthophosphate (R01186, EC 3.1.3.25). Catalysed by myo-inositol-1(or 4)-monophosphatase: 106107092.
  D-myo-Inositol 1,4,5-trisphosphate => 1D-myo-Inositol 1,3,4,5-tetrakisphosphate. ATP + D-myo-Inositol 1,4,5-trisphosphate <=> ADP + 1D-myo-Inositol 1,3,4,5-tetrakisphosphate (R03433, EC 2.7.1.127). Catalysed by 1D-myo-inositol-triphosphate 3-kinase: IP3K2 (106101562), IP3K1 (106109330).
  1D-myo-Inositol 1,3,4,5-tetrakisphosphate => 1D-myo-Inositol 1,3,4-trisphosphate. 1D-myo-Inositol 1,3,4,5-tetrakisphosphate + H2O <=> 1D-myo-Inositol 1,3,4-trisphosphate + Orthophosphate (R03430, EC 3.1.3.56). Catalysed by inositol polyphosphate 5-phosphatase INPP5A: 5PtaseI.
  1D-myo-Inositol 1,3,4-trisphosphate => D-myo-Inositol 3,4-bisphosphate. 1D-myo-Inositol 1,4-bisphosphate + H2O <=> myo-Inositol 4-phosphate + Orthophosphate (R03393, EC 3.1.3.57). Catalysed by inositol polyphosphate 1-phosphatase: Ipp.
  1D-myo-Inositol 1,3,4-trisphosphate => 1D-myo-Inositol 1,3,4,6-tetrakisphosphate. ATP + 1D-myo-Inositol 1,3,4-trisphosphate <=> ADP + 1D-myo-Inositol 1,3,4,6-tetrakisphosphate (R03429, EC 2.7.1.159). Catalysed by inositol-1,3,4-trisphosphate 5/6-kinase / inositol-tetrakisphosphate 1-kinase: 106101603.
  1D-myo-Inositol 1,3,4,6-tetrakisphosphate => 1D-myo-Inositol 1,3,4,5,6-pentakisphosphate. ATP + 1D-myo-Inositol 1,3,4,6-tetrakisphosphate <=> ADP + 1D-myo-Inositol 1,3,4,5,6-pentakisphosphate (R03478, EC 2.7.1.140). Catalysed by inositol-polyphosphate multikinase: Ipk2 (106105167).
  1D-myo-Inositol 1,3,4,5,6-pentakisphosphate => Phytic acid. Phytic acid + ADP <=> 1D-myo-Inositol 1,3,4,5,6-pentakisphosphate + ATP (R05202, EC 2.7.1.158). Catalysed by inositol-pentakisphosphate 2-kinase: 106111770.
  Phytic acid => 1-Diphosinositol pentakisphosphate. ATP + Phytic acid <=> ADP + 1-Diphosinositol pentakisphosphate (R05799, EC 2.7.4.24). Catalysed by inositol-hexakisphosphate/diphosphoinositol-pentakisphosphate 1-kinase: l(1)G0196 (106109275).
  1-Diphosinositol pentakisphosphate => 1D-myo-Inositol 1,5-bis(diphosphate) 2,3,4,6-tetrakisphosphate. ATP + 1-Diphosinositol pentakisphosphate <=> ADP + 1D-myo-Inositol 1,5-bis(diphosphate) 2,3,4,6-tetrakisphosphate (R10548, EC 2.7.4.21). Catalysed by inositol-hexakisphosphate 5-kinase: Ip6k (106108602).
  Phytic acid => 5-PP-InsP5. ATP + Phytic acid <=> ADP + 5-PP-InsP5 (R09087, EC 2.7.4.21). Catalysed by inositol-hexakisphosphate 5-kinase: Ip6k.
  5-PP-InsP5 => 1D-myo-Inositol 1,5-bis(diphosphate) 2,3,4,6-tetrakisphosphate. ATP + 5-PP-InsP5 <=> ADP + 1D-myo-Inositol 1,5-bis(diphosphate) 2,3,4,6-tetrakisphosphate (R08964, EC 2.7.4.24). Catalysed by inositol-hexakisphosphate/diphosphoinositol-pentakisphosphate 1-kinase: l(1)G0196.
  1D-myo-Inositol 1,3,4,5-tetrakisphosphate => 1D-myo-Inositol 1,3,4,5,6-pentakisphosphate. ATP + 1D-myo-Inositol 1,3,4,5-tetrakisphosphate <=> ADP + 1D-myo-Inositol 1,3,4,5,6-pentakisphosphate (R10953, EC 2.7.1.151). Catalysed by inositol-polyphosphate multikinase: Ipk2.
  D-myo-Inositol 1,4,5-trisphosphate => 1D-myo-Inositol 1,4,5,6-tetrakisphosphate. ATP + D-myo-Inositol 1,4,5-trisphosphate <=> ADP + 1D-myo-Inositol 1,4,5,6-tetrakisphosphate (R05800, EC 2.7.1.151). Catalysed by inositol-polyphosphate multikinase: Ipk2.
  1D-myo-Inositol 1,4,5,6-tetrakisphosphate => 1D-myo-Inositol 1,3,4,5,6-pentakisphosphate. ATP + 1D-myo-Inositol 1,4,5,6-tetrakisphosphate <=> ADP + 1D-myo-Inositol 1,3,4,5,6-pentakisphosphate (R05801, EC 2.7.1.151). Catalysed by inositol-polyphosphate multikinase: Ipk2.
  1-Phosphatidyl-D-myo-inositol 4,5-bisphosphate => 1-Phosphatidyl-1D-myo-inositol 4-phosphate. 1-Phosphatidyl-D-myo-inositol 4,5-bisphosphate + H2O <=> 1-Phosphatidyl-1D-myo-inositol 4-phosphate + Orthophosphate (R04404, EC 3.1.3.36). Catalysed by inositol polyphosphate 5-phosphatase INPP5B/F: Ocrl (106110030); inositol polyphosphate 5-phosphatase INPP5E: INPP5E (106107218); synaptojanin: Synj (106106412).
  1-Phosphatidyl-1D-myo-inositol 4-phosphate => 1-Phosphatidyl-1D-myo-inositol 3,4-bisphosphate. ATP + 1-Phosphatidyl-1D-myo-inositol 4-phosphate <=> ADP + 1-Phosphatidyl-1D-myo-inositol 3,4-bisphosphate (R05795, EC 2.7.1.154). Catalysed by phosphoinositide-3-kinase regulatory subunit alpha/beta/delta: Pi3K21B (106106684).
  1-Phosphatidyl-1D-myo-inositol 3-phosphate => 1-Phosphatidyl-D-myo-inositol. 1-Phosphatidyl-1D-myo-inositol 3-phosphate + H2O <=> 1-Phosphatidyl-D-myo-inositol + Orthophosphate (R03363, EC 3.1.3.67). Catalysed by phosphatidylinositol-3,4,5-trisphosphate 3-phosphatase and dual-specificity protein phosphatase PTEN: Pten (106110694).
  1-Phosphatidyl-D-myo-inositol => 1-Phosphatidyl-1D-myo-inositol 3-phosphate. ATP + 1-Phosphatidyl-D-myo-inositol <=> ADP + 1-Phosphatidyl-1D-myo-inositol 3-phosphate (R03362, EC 2.7.1.137). Catalysed by phosphatidylinositol 3-kinase: Pi3K59F (106106456); phosphoinositide-3-kinase regulatory subunit alpha/beta/delta: Pi3K21B.
  1-Phosphatidyl-1D-myo-inositol 3,5-bisphosphate => 1-Phosphatidyl-1D-myo-inositol 5-phosphate. 1-Phosphatidyl-1D-myo-inositol 3,5-bisphosphate + H2O <=> 1-Phosphatidyl-1D-myo-inositol 5-phosphate + Orthophosphate (R10928, EC 3.1.3.95). Catalysed by myotubularin-related protein 1/2: mtm (106107847); myotubularin-related protein 3/4: 106107841; myotubularin-related protein 6/7/8: Mtmr6 (106105546).
  1-Phosphatidyl-1D-myo-inositol 5-phosphate => 1-Phosphatidyl-D-myo-inositol 4,5-bisphosphate. ATP + 1-Phosphatidyl-1D-myo-inositol 5-phosphate <=> ADP + 1-Phosphatidyl-D-myo-inositol 4,5-bisphosphate (R05803, EC 2.7.1.149). Catalysed by 1-phosphatidylinositol-5-phosphate 4-kinase: PIP4K (106104853).
  1-Phosphatidyl-D-myo-inositol 4,5-bisphosphate => Phosphatidylinositol-3,4,5-trisphosphate. ATP + 1-Phosphatidyl-D-myo-inositol 4,5-bisphosphate <=> ADP + Phosphatidylinositol-3,4,5-trisphosphate (R04545, EC 2.7.1.153). Catalysed by phosphatidylinositol-4,5-bisphosphate 3-kinase catalytic subunit alpha/beta/delta: Pi3K92E (106104487); phosphoinositide-3-kinase regulatory subunit alpha/beta/delta: Pi3K21B.
  Phosphatidylinositol-3,4,5-trisphosphate => 1-Phosphatidyl-D-myo-inositol 4,5-bisphosphate. Phosphatidylinositol-3,4,5-trisphosphate + H2O <=> 1-Phosphatidyl-D-myo-inositol 4,5-bisphosphate + Orthophosphate (R04513, EC 3.1.3.67). Catalysed by phosphatidylinositol-3,4,5-trisphosphate 3-phosphatase and dual-specificity protein phosphatase PTEN: Pten.
  1-Phosphatidyl-D-myo-inositol 4,5-bisphosphate => 1-Phosphatidyl-1D-myo-inositol 5-phosphate. 1-Phosphatidyl-D-myo-inositol 4,5-bisphosphate + H2O <=> 1-Phosphatidyl-1D-myo-inositol 5-phosphate + Orthophosphate (R08981, EC 3.1.3.78). Catalysed by phosphatidylinositol-4,5-bisphosphate 4-phosphatase: 106109686.
  Phosphatidylinositol-3,4,5-trisphosphate => 1-Phosphatidyl-1D-myo-inositol 3,4-bisphosphate. Phosphatidylinositol-3,4,5-trisphosphate + H2O <=> 1-Phosphatidyl-1D-myo-inositol 3,4-bisphosphate + Orthophosphate (R09827, EC 3.1.3.36). Catalysed by inositol polyphosphate 5-phosphatase INPP5B/F: Ocrl; inositol polyphosphate 5-phosphatase INPP5E: INPP5E; synaptojanin: Synj.
  1-Phosphatidyl-1D-myo-inositol 4-phosphate => 1,2-Diacyl-sn-glycerol + 1D-myo-Inositol 1,4-bisphosphate. 1-Phosphatidyl-1D-myo-inositol 4-phosphate + H2O <=> 1D-myo-Inositol 1,4-bisphosphate + 1,2-Diacyl-sn-glycerol (R10952, EC 3.1.4.11). Catalysed by phosphatidylinositol phospholipase C, gamma-1: sl; phosphatidylinositol phospholipase C, beta: norpA; phosphatidylinositol phospholipase C, epsilon: 106107515.
  1-Phosphatidyl-1D-myo-inositol 4-phosphate => 1-Phosphatidyl-D-myo-inositol. 1-Phosphatidyl-1D-myo-inositol 4-phosphate + H2O <=> 1-Phosphatidyl-D-myo-inositol + Orthophosphate (R11680, EC 3.1.3.-). Catalysed by phosphatidylinositol 4-phosphatase: Sac1 (106102906); phosphatidylinositol 4-phosphatase: sp3 (106106110).

Other genes on the map:
  106101708: putative inositol monophosphatase 3 [K15759; EC 3.1.3.7]
  Itpr (106111363): inositol 1,4,5-trisphosphate receptor isoform X1 [K04958]
  Pkc53E (106099952): protein kinase C, brain isozyme isoform X1 [K02677; EC 2.7.11.13]
  106103028: calmodulin-like protein 4 [K02183]
  106104575: calmodulin-2-like isoform X1 [K02183]
  106108478: calmodulin-A-like [K02183]
  Eip63F-1 (106108661): calcium-binding protein E63-1 [K02183]
  106109914: calmodulin isoform X1 [K02183]
  106110926: centrin-3-like [K02183]

The pathway described above: Phosphatidylinositol signaling system - Papilio polytes (common Mormon)
KEGG pathway ppot04070
Class: Environmental Information Processing > Signal transduction
